Organism: Serinus canaria. Proteins placed by automatic annotation (unreviewed entries).

Member: thymidylate synthase (EC 2.1.1.45). Genes: TYMS (A0A8C9N711)
  dUMP + (6R)-5,10-methylene-5,6,7,8-tetrahydrofolate = 7,8-dihydrofolate + dTMP [RHEA:12104]

Pathway: dTTP biosynthesis (pyrimidine metabolism) in Serinus canaria.
